Organism: Rattus norvegicus (translated from human by orthology)
Evidence: text mining, prediction, high-throughput screens or automatic expansion of pathway diagrams; not curated as such by hand

Text-mined or predicted regulation:
- Fos (Protein c-Fos) regulates transcription of [this gene product] [ENCODE-proximal, PAZAR, DoRothEA confidence D; PMID 20139302]
- Tal1 regulates transcription of [this gene product] [PAZAR, DoRothEA confidence D; PMID 21795385]
- Transcription factors without a cited paper, each regulates transcription of [this gene product]: A0A8I5ZMQ8, A6KC47, Egr1, Ets1, Foxa1, Hnf4a [PAZAR, DoRothEA confidence D]; Nfya, Sp1, Sp2 [ENCODE-proximal]

Target: Armh1
Identifier: D4A9P2